Phenylalanine, tyrosine and tryptophan biosynthesis in unclassified Clostridiales 2 (metagenomic species pangenome msp_1288)
Subsystem of Gut microbiome atlas model msp_1288, a genome-scale metabolic model of unclassified Clostridiales 2 (metagenomic species pangenome msp_1288). It holds 11 reactions.
The model file names no subsystems; reactions are grouped by the subsystem or pathway that their identifiers have in BiGG, VMH, KEGG or MetaCyc, so a group may be only a fragment of its pathway.

- L-Serine + indol => H2O + L-Tryptophan in the cytosol. L-Serine hydro-lyase (adding indoleglycerol-phosphate) (EC 4.2.1.20), no gene assigned.
- H2O + Phosphoenolpyruvate + D-Erythrose4-phosphate => Phosphate + H+ + DAHP in the cytosol. Phosphoenolpyruvate:D-erythrose-4-phosphate (EC 2.5.1.54, 4.1.2.15), no gene assigned.
- DAHP => Phosphate + H+ + 5-Dehydroquinate in the cytosol. 2-Dehydro-3-deoxy-D-arabino-heptonate 7-phosphate phosphate-lyase (EC 4.2.3.4, 4.6.1.3), no gene assigned.
- 5-Dehydroquinate => H2O + 3-Dehydroshikimate in the cytosol. 3-Dehydroquinate hydro-lyase (EC 4.2.1.10), no gene assigned.
- NADP + Shikimate <=> NADPH + H+ + 3-Dehydroshikimate in the cytosol. Shikimate:NADP+ 5-oxidoreductase (EC 1.1.1.25, 1.1.1.282), no gene assigned.
- Glyceraldehyde3-phosphate + indol => Indoleglycerol phosphate in the cytosol. (1S,2R)-1-C-(indol-3-yl)glycerol 3-phosphate (EC 4.1.2.8, 4.2.1.20), no gene assigned.
- ATP + Shikimate => ADP + 3-phosphoshikimate in the cytosol. ATP:shikimate 3-phosphotransferase (EC 2.7.1.71), no gene assigned.
- Phosphoenolpyruvate + 3-phosphoshikimate <=> Phosphate + H+ + 5-O--1-Carboxyvinyl-3-phosphoshikimate in the cytosol. Phosphoenolpyruvate:3-phosphoshikimate (EC 2.5.1.19), no gene assigned.
- 5-O--1-Carboxyvinyl-3-phosphoshikimate => Phosphate + H+ + Chorismate in the cytosol. 5-O-(1-Carboxyvinyl)-3-phosphoshikimate phosphate-lyase (EC 4.2.3.5), no gene assigned.
- Chorismate => Prephenate in the cytosol. Chorismate pyruvatemutase (EC 5.4.99.5), no gene assigned.
- H+ + 1-(2-carboxyphenylamino)-1-deoxyribulose 5-phosphate => H2O + CO2 + Indoleglycerol phosphate in the cytosol. 1-(2-Carboxyphenylamino)-1-deoxy-D-ribulose-5-phosphate (EC 4.1.1.48), no gene assigned.